A KEGG organism pathway
Organism: Pelosinus sp. UFO1 (Prokaryotes > Bacteria > other Bacillota > Pelosinus)
Derived from the reference map by orthology, which does not show that the pathway is active here.

Reactions
  dTDP-glucose => dTDP-4-oxo-6-deoxy-D-glucose. dTDP-glucose <=> dTDP-4-oxo-6-deoxy-D-glucose + H2O (R06513, EC 4.2.1.46). Catalysed by dTDP-glucose 4,6-dehydratase: UFO1_4171.
  (S)-4-Hydroxymandelate => 4-Hydroxyphenylglyoxylate. (S)-4-Hydroxymandelate + Oxygen <=> 4-Hydroxyphenylglyoxylate + Hydrogen peroxide (R06633, EC 1.1.3.46). Catalysed by 4-hydroxymandelate oxidase: UFO1_4337.

The pathway described above: Biosynthesis of vancomycin group antibiotics - Pelosinus sp. UFO1
KEGG pathway puf01055
Class: Metabolism > Metabolism of terpenoids and polyketides
